Organism: Schizosaccharomyces pombe

Inferred computationally, by protein orthology, from the curated human pathway; names of forms and residue numbers follow that pathway's proteins.

Steps:

Reaction 1: p-S363,S380,T573 RS6K translocates to the nucleus
Reaction: p-S221,T359.S363,S380,T573,T732-RSK [cytosol] => p-S221,T359,S363,S380,T573,T732-RSK [nucleoplasm]
Where:
  p-S221,T359.S363,S380,T573,T732-RSK = any of p-S218,T356,S360,S377,T570,T730-RPS6KA2 (psk1), p-S221,T459,S363,S380,T573,S732-RPS6KA1 (psk1), p-S227,T365,S369,S386,T577,T737-RPS6KA3 (psk1), p-S232,T368,S372,S389,T581,S742-RPS6KA6 (psk1)
  p-S218,T356,S360,S377,T570,T730-RPS6KA2 (psk1): with O-phospho-L-serine at 218, O-phospho-L-threonine at 356, O-phospho-L-serine at 360, O-phospho-L-serine at 377, O-phospho-L-threonine at 570, O-phospho-L-threonine at 730
  p-S221,T459,S363,S380,T573,S732-RPS6KA1 (psk1): with O-phospho-L-serine at 221, O-phospho-L-threonine at 359, O-phospho-L-serine at 363, O-phospho-L-serine at 380, O-phospho-L-threonine at 573, O-phospho-L-serine at 732
  p-S227,T365,S369,S386,T577,T737-RPS6KA3 (psk1): with O-phospho-L-serine at 227, O-phospho-L-threonine at 365, O-phospho-L-serine at 369, O-phospho-L-serine at 386, O-phospho-L-threonine at 577, O-phospho-L-threonine at 737
  p-S232,T368,S372,S389,T581,S742-RPS6KA6 (psk1): with O-phospho-L-serine at 232, O-phospho-L-threonine at 368, O-phospho-L-serine at 372, O-phospho-L-serine at 389, O-phospho-L-threonine at 581, O-phospho-L-serine at 742
  p-S221,T359,S363,S380,T573,T732-RSK = any of p-4S,T359,T573-RPS6KA1 (psk1), p-S218,T356,S360,S377,T570,T730-RPS6KA2 (psk1), p-S227,T365,S369,S386,T577,T737-RPS6KA3 (psk1), p-S232,T368,S372,S389,T581,S742-RPS6KA6 (psk1)
  p-4S,T359,T573-RPS6KA1 (psk1): with O-phospho-L-serine at 221, O-phospho-L-serine at 363, O-phospho-L-serine at 380, O-phospho-L-serine at 732, O-phospho-L-threonine at 359, O-phospho-L-threonine at 573
Evidence (PubMed): 1545823, 12134156, 9915826, 11585927, 18813292

Members (1): psk1

Pathway: RSK activation
Reactome R-SPO-444257

Part of: CREB1 phosphorylation through NMDA receptor-mediated activation of RAS signaling

Evidence (PubMed): 12393804, 18813292, 15632195